Organism: Streptomyces typhae. Proteins placed by automatic annotation (unreviewed entries).

Sub-pathway: (S)-tetrahydrodipicolinate from L-aspartate
Step 1 of 4: aspartate kinase (EC 2.7.2.4). Genes: GPA10_17815 (A0A6L6WYI1), GPA10_28110 (A0A6L6X400)
  L-aspartate + ATP = 4-phospho-L-aspartate + ADP [RHEA:23776]
Step 2 of 4: aspartate-semialdehyde dehydrogenase (EC 1.2.1.11). Genes: asd (GPA10_06760, A0A6L6WQX1), asd (GPA10_17820, A0A6L6WYI4)
  L-aspartate 4-semialdehyde + phosphate + NADP(+) = 4-phospho-L-aspartate + NADPH + H(+) [RHEA:24284]
Step 3 of 4: 4-hydroxy-tetrahydrodipicolinate synthase (EC 4.3.3.7). Genes: dapA (GPA10_19565, A0A6L6WZH5), dapA (GPA10_38815, A0A6L6X9I7), dapA (GPA10_40325, A0A6L6XA37)
  L-aspartate 4-semialdehyde + pyruvate = (2S,4S)-4-hydroxy-2,3,4,5-tetrahydrodipicolinate + H2O + H(+) [RHEA:34171]
Step 4 of 4: 4-hydroxy-tetrahydrodipicolinate reductase (EC 1.17.1.8). Genes: dapB (GPA10_40305, A0A6L6XAW5)
  (S)-2,3,4,5-tetrahydrodipicolinate + NADP(+) + H2O = (2S,4S)-4-hydroxy-2,3,4,5-tetrahydrodipicolinate + NADPH + H(+) [RHEA:35331]
  (S)-2,3,4,5-tetrahydrodipicolinate + NAD(+) + H2O = (2S,4S)-4-hydroxy-2,3,4,5-tetrahydrodipicolinate + NADH + H(+) [RHEA:35323]

Sub-pathway: LL-2,6-diaminopimelate from (S)-tetrahydrodipicolinate (succinylase route)
Step 1 of 3: 2,3,4,5-tetrahydropyridine-2,6-dicarboxylate N-succinyltransferase (EC 2.3.1.117). Genes: dapD (GPA10_19585, A0A6L6WZF1)
  (S)-2,3,4,5-tetrahydrodipicolinate + succinyl-CoA + H2O = (S)-2-succinylamino-6-oxoheptanedioate + CoA [RHEA:17325]

Sub-pathway: DL-2,6-diaminopimelate from LL-2,6-diaminopimelate
Step 1 of 1: diaminopimelate epimerase (EC 5.1.1.7). Genes: dapF (GPA10_34375, A0A6L6X721)
  (2S,6S)-2,6-diaminopimelate = meso-2,6-diaminopimelate [RHEA:15393]

Sub-pathway: L-lysine from DL-2,6-diaminopimelate
Step 1 of 1: diaminopimelate decarboxylase (EC 4.1.1.20). Genes: lysA (GPA10_27140, A0A6L6X443), lysA (GPA10_35905, A0A6L6XAP8)
  meso-2,6-diaminopimelate + H(+) = L-lysine + CO2 [RHEA:15101]

Pathway: L-lysine biosynthesis via DAP pathway (amino-acid biosynthesis) in Streptomyces typhae.
